One subsystem of 698960.3 (emmamglass/Gardnerella_Pangenome), a genome-scale metabolic model of Gardnerella greenwoodii 00703Dmash: 3 reactions and 2 genes.
The model file names no subsystems; reactions are grouped by the subsystem or pathway that their identifiers have in BiGG, VMH, KEGG or MetaCyc, so a group may be only a fragment of its pathway.
The model names genes by KEGG entries, such as gva:HMPREF0424_1149. These are probably homologs, not this organism's own genes.

1. Cytosol Aminopeptidase, EC 3.4.11.1, 3.4.11.2, 3.4.11.23
   R-S-Cysteinylglycine + H2O ⇌ R-S-Alanine + Glycine  (cytosol)
   Genes: gva:HMPREF0424_1149

2. L-cysteinylglycine dipeptidase, EC 3.4.11.1, 3.4.11.2, 3.4.11.23
   Cys-Gly + H2O ⇌ L-Cysteine + Glycine  (cytosol)
   Genes: gva:HMPREF0424_1149

3. S-adenosylmethioninamine:cadaverine 3-aminopropyltransferase, EC 2.5.1.16
   Cadaverine + S-Adenosylmethioninamine ⇌ Aminopropylcadaverine + H+ + 5-Methylthioadenosine  (cytosol)
   Genes: dat:HRM2_06250

Subsystem: Glutathione metabolism